# Citrate cycle (TCA cycle) - Paenibacillus tundrae
KEGG pathway ptun00020
Organism: Paenibacillus tundrae (Prokaryotes > Bacteria > Bacilli > Paenibacillus)
Genes are placed on KEGG's reference pathway by orthology. The organism may not use every step.
Only part of this genome's gene assignments is listed here.
Class: Metabolism > Carbohydrate metabolism

## Citrate cycle, second carbon oxidation, 2-oxoglutarate => oxaloacetate (module M00011, complete in this genome)
Step 1: 2-Oxoglutarate + Enzyme N6-(lipoyl)lysine => [Dihydrolipoyllysine-residue succinyltransferase] S-succinyldihydrolipoyllysine. Reaction R00621 then R03316 or R01700.
Step 2: [Dihydrolipoyllysine-residue succinyltransferase] S-succinyldihydrolipoyllysine <=> Succinyl-CoA + Enzyme N6-(dihydrolipoyl)lysine. Succinyl-CoA + Enzyme N6-(dihydrolipoyl)lysine <=> CoA + [Dihydrolipoyllysine-residue succinyltransferase] S-succinyldihydrolipoyllysine (R02570, EC 2.3.1.61). Catalysed by 2-oxoglutarate dehydrogenase E2 component (dihydrolipoamide succinyltransferase): odhB (V6W81_08325).
Step 3: Enzyme N6-(dihydrolipoyl)lysine <=> Enzyme N6-(lipoyl)lysine. Enzyme N6-(dihydrolipoyl)lysine + NAD+ <=> Enzyme N6-(lipoyl)lysine + NADH + H+ (R07618, EC 1.8.1.4). Catalysed by dihydrolipoyl dehydrogenase: lpdA (V6W81_15200), lpdA (V6W81_17260), lpdA (V6W81_18950).
Step 4: Succinyl-CoA <=> Succinate. ATP + Succinate + CoA <=> ADP + Orthophosphate + Succinyl-CoA (R00405, EC 6.2.1.5). Catalysed by succinyl-CoA synthetase alpha subunit: sucD (V6W81_11010); succinyl-CoA synthetase beta subunit: sucC (V6W81_11005).
Step 5: Succinate <=> Fumarate. Quinone + Succinate <=> Hydroquinone + Fumarate (R02164, EC 1.3.5.1). Catalysed by succinate dehydrogenase flavoprotein subunit: sdhA (V6W81_23615); succinate dehydrogenase iron-sulfur subunit: sdhB (V6W81_23610); succinate dehydrogenase cytochrome b subunit: V6W81_23620.
Step 6: Fumarate <=> (S)-Malate. (S)-Malate <=> Fumarate + H2O (R01082, EC 4.2.1.2). Catalysed by fumarate hydratase, class II: fumC (V6W81_14415).
Step 7: (S)-Malate <=> Oxaloacetate. (S)-Malate + NAD+ <=> Oxaloacetate + NADH + H+ (R00342, EC 1.1.1.37). Catalysed by malate dehydrogenase: mdh (V6W81_09630).

## Citrate cycle, first carbon oxidation, oxaloacetate => 2-oxoglutarate (module M00010, complete in this genome)
Step 1: Oxaloacetate + Acetyl-CoA <=> Citrate. Citrate + CoA <=> Acetyl-CoA + H2O + Oxaloacetate (R00351, EC 2.3.3.5). Catalysed by 2-methylcitrate synthase: citZ (V6W81_09620).
Step 2: Citrate <=> Isocitrate. Citrate <=> cis-Aconitate + H2O (R01325, EC 4.2.1.3). Catalysed by aconitate hydratase A / 2-methylisocitrate dehydratase: acnA (V6W81_03375). Then: Isocitrate <=> cis-Aconitate + H2O (R01900, EC 4.2.1.3). Catalysed by aconitate hydratase A / 2-methylisocitrate dehydratase: acnA. Alternatively: Citrate <=> Isocitrate (R01324, EC 4.2.1.3). Catalysed by aconitate hydratase A / 2-methylisocitrate dehydratase: acnA.
Step 3: Isocitrate => 2-Oxoglutarate. Isocitrate + NADP+ <=> Oxalosuccinate + NADPH + H+ (R01899, EC 1.1.1.42). Catalysed by isocitrate dehydrogenase: icd (V6W81_09625). Then: Oxalosuccinate <=> 2-Oxoglutarate + CO2 (R00268, EC 1.1.1.42). Catalysed by isocitrate dehydrogenase: icd. Alternatively: Isocitrate + NADP+ <=> 2-Oxoglutarate + CO2 + NADPH + H+ (R00267, EC 1.1.1.42). Catalysed by isocitrate dehydrogenase: icd.

## Further reactions
* Pyruvate + Thiamin diphosphate => 2-(alpha-Hydroxyethyl)thiamine diphosphate. Pyruvate + Thiamin diphosphate <=> 2-(alpha-Hydroxyethyl)thiamine diphosphate + CO2 (R00014, EC 1.2.4.1). Catalysed by pyruvate dehydrogenase E1 component subunit alpha: pdhA (V6W81_17275).
* 2-(alpha-Hydroxyethyl)thiamine diphosphate + Enzyme N6-(lipoyl)lysine <=> [Dihydrolipoyllysine-residue acetyltransferase] S-acetyldihydrolipoyllysine + Thiamin diphosphate (R03270, EC 1.2.4.1). Catalysed by pyruvate dehydrogenase E1 component subunit alpha: pdhA.

## Modules complete in this genome
* Citrate cycle, first carbon oxidation, oxaloacetate => 2-oxoglutarate (M00010)
* Citrate cycle, second carbon oxidation, 2-oxoglutarate => oxaloacetate (M00011)
